Biosynthesis of vancomycin group antibiotics - Streptomyces atratus
KEGG pathway sata01055
Organism: Streptomyces atratus (Prokaryotes > Bacteria > Actinomycetota > Streptomyces)
The steps and any description are KEGG's general ones. This genome's genes are matched to them by orthology.
Only part of this genome's gene assignments is listed here.
Class: Metabolism > Metabolism of terpenoids and polyketides

[Reactions]
- dTDP-glucose => dTDP-4-oxo-6-deoxy-D-glucose. dTDP-glucose <=> dTDP-4-oxo-6-deoxy-D-glucose + H2O (R06513, EC 4.2.1.46). Catalysed by dTDP-glucose 4,6-dehydratase: rfbB (C5746_02655), rfbB (C5746_13955).
- 3,5-Dihydroxyphenylglyoxylate => 3,5-Dihydroxy-phenylglycine. 3,5-Dihydroxy-phenylglycine + 2-Oxoglutarate <=> 3,5-Dihydroxyphenylglyoxylate + L-Glutamate (R06634, EC 2.6.1.103). Catalysed by (S)-3,5-dihydroxyphenylglycine transaminase: C5746_00985, C5746_42250.
- L-Tyrosine + 4-Hydroxyphenylglyoxylate => 3-(4-Hydroxyphenyl)pyruvate + L-4-Hydroxyphenylglycine. 4-Hydroxyphenylglyoxylate + L-Tyrosine <=> L-4-Hydroxyphenylglycine + 3-(4-Hydroxyphenyl)pyruvate (R06626, EC 2.6.1.103). Catalysed by (S)-3,5-dihydroxyphenylglycine transaminase: C5746_00985, C5746_42250.
- 3-(4-Hydroxyphenyl)pyruvate => (S)-4-Hydroxymandelate. 3-(4-Hydroxyphenyl)pyruvate + Oxygen <=> (S)-4-Hydroxymandelate + CO2 (R06632, EC 1.13.11.46). Catalysed by 4-hydroxymandelate synthase: hppD (C5746_00990), hppD (C5746_42245).

[Other genes on the map]
- C5746_37480: glycosyl transferase [K16444; EC 2.4.1.310]
